# Tryptophan metabolism - Tigriopus californicus (tidepool copepod)
KEGG pathway tcf00380
Organism: Tigriopus californicus (tidepool copepod) (Eukaryotes > Animals > other Arthropods > Crustaceans)
Derived from the reference map by orthology, which does not show that the pathway is active here.
Only part of this genome's gene assignments is listed here.
Class: Metabolism > Amino acid metabolism

Tryptophan metabolism, tryptophan => kynurenine => 2-aminomuconate (module M00038, complete in this genome):
Step 1: L-Tryptophan => L-Formylkynurenine. L-Tryptophan + Oxygen <=> L-Formylkynurenine (R00678, EC 1.13.11.11). Catalysed by tryptophan 2,3-dioxygenase: vermilion (131877615).
Step 2: L-Formylkynurenine => L-Kynurenine. L-Formylkynurenine + H2O <=> Formate + L-Kynurenine (R01959, EC 3.5.1.9). Catalysed by arylformamidase: 131885004.
Step 3: L-Kynurenine => 3-Hydroxy-L-kynurenine. L-Kynurenine + Oxygen + NADPH + H+ <=> 3-Hydroxy-L-kynurenine + NADP+ + H2O (R01960, EC 1.14.13.9). Catalysed by kynurenine 3-monooxygenase: cn (131890336).
Step 4: 3-Hydroxy-L-kynurenine => 3-Hydroxyanthranilate. 3-Hydroxy-L-kynurenine + H2O <=> 3-Hydroxyanthranilate + L-Alanine (R02668, EC 3.7.1.3). Catalysed by kynureninase: 131883969.
Step 5: 3-Hydroxyanthranilate => 2-Amino-3-carboxymuconate semialdehyde. 3-Hydroxyanthranilate + Oxygen <=> 2-Amino-3-carboxymuconate semialdehyde (R02665, EC 1.13.11.6). Catalysed by 3-hydroxyanthranilate 3,4-dioxygenase: 131884349.
Step 6: 2-Amino-3-carboxymuconate semialdehyde => 2-Aminomuconate semialdehyde. 2-Amino-3-carboxymuconate semialdehyde <=> 2-Aminomuconate semialdehyde + CO2 (R04323, EC 4.1.1.45). Catalysed by aminocarboxymuconate-semialdehyde decarboxylase: 131880222.
Step 7: 2-Aminomuconate semialdehyde => 2-Aminomuconate. 2-Aminomuconate semialdehyde + NAD+ + H2O <=> 2-Aminomuconate + H+ + NADH (R03889, EC 1.2.1.32). Catalysed by aminomuconate-semialdehyde dehydrogenase: 131877617.

Melatonin biosynthesis, animals, tryptophan => serotonin => melatonin (module M00037, partly present):
Step 1: L-Tryptophan => 5-Hydroxy-L-tryptophan. Tetrahydrobiopterin + L-Tryptophan + Oxygen <=> 5-Hydroxy-L-tryptophan + Dihydrobiopterin + H2O (R01814, EC 1.14.16.4). Catalysed by tryptophan 5-monooxygenase: 131877746.
Step 2: 5-Hydroxy-L-tryptophan => Serotonin. 5-Hydroxy-L-tryptophan <=> Serotonin + CO2 (R02701, EC 4.1.1.28). Catalysed by aromatic-L-amino-acid/L-tryptophan decarboxylase: 131879235, 131890806.
Step 3: Serotonin => N-Acetylserotonin. Reaction R02911.
Step 4: N-Acetylserotonin => Melatonin. Reaction R03130.

Further reactions:
  L-Tryptophan => Tryptamine. L-Tryptophan <=> Tryptamine + CO2 (R00685, EC 4.1.1.105, 4.1.1.28). Catalysed by aromatic-L-amino-acid/L-tryptophan decarboxylase: 131879235, 131890806.
  3-Hydroxyanthranilate => Cinnavalininate. 2 3-Hydroxyanthranilate + 4 Oxygen <=> Cinnavalininate + 2 Superoxide + 2 Hydrogen peroxide + 2 H+ (R02670, EC 1.11.1.6). Catalysed by catalase: 131877434.
  Indole-3-acetaldehyde => Indole-3-acetate. Indole-3-acetaldehyde + NAD+ + H2O <=> Indole-3-acetate + NADH + H+ (R02678, EC 1.2.1.3). Catalysed by aldehyde dehydrogenase (NAD+): Aldh (131879670), 131881446, 131882968; aldehyde dehydrogenase family 9 member A1: 131890186; aldehyde dehydrogenase family 7 member A1: Aldh7A1 (131886131).
  L-Tryptophan => Indolepyruvate. L-Tryptophan + H2O + Oxygen <=> Indolepyruvate + Ammonia + Hydrogen peroxide (R00677, EC 1.4.3.2). Catalysed by L-amino-acid oxidase: 131876857, 131891894.
  L-Formylkynurenine => Formylanthranilate. L-Formylkynurenine + H2O <=> Formylanthranilate + L-Alanine (R03936, EC 3.7.1.3). Catalysed by kynureninase: 131883969.
  Formylanthranilate => Anthranilate. Formylanthranilate + H2O <=> Formate + Anthranilate (R00988, EC 3.5.1.9). Catalysed by arylformamidase: 131885004.
  L-Kynurenine => Anthranilate. L-Kynurenine + H2O <=> Anthranilate + L-Alanine (R00987, EC 3.7.1.3). Catalysed by kynureninase: 131883969.
  L-Kynurenine => 4-(2-Aminophenyl)-2,4-dioxobutanoate. L-Kynurenine + 2-Oxoglutarate <=> 4-(2-Aminophenyl)-2,4-dioxobutanoate + L-Glutamate (R01956, EC 2.6.1.7). Catalysed by kynurenine---oxoglutarate transaminase / cysteine-S-conjugate beta-lyase / glutamine---phenylpyruvate transaminase: Kyat (131887884).
  3-Hydroxy-L-kynurenine => 4-(2-Amino-3-hydroxyphenyl)-2,4-dioxobutanoate. 3-Hydroxy-L-kynurenine + 2-Oxoglutarate <=> 4-(2-Amino-3-hydroxyphenyl)-2,4-dioxobutanoate + L-Glutamate (R04171, EC 2.6.1.7). Catalysed by kynurenine---oxoglutarate transaminase / cysteine-S-conjugate beta-lyase / glutamine---phenylpyruvate transaminase: Kyat.
  3-Hydroxykynurenamine => 4,8-Dihydroxyquinoline. 3-Hydroxykynurenamine + Oxygen <=> 4,8-Dihydroxyquinoline + Ammonia + Hydrogen peroxide (R04907, EC 1.4.3.4). Catalysed by monoamine oxidase: 131881692, 131886907.
  2-Oxoadipate => Glutaryl-CoA. 2-Oxoadipate + CoA + NAD+ <=> Glutaryl-CoA + CO2 + NADH + H+ (R01933, EC 1.2.1.-). Catalysed by dihydrolipoyl dehydrogenase: 131893311; 2-oxoglutarate dehydrogenase E2 component (dihydrolipoamide succinyltransferase): 131877067; 2-oxoadipate dehydrogenase E1 component: 131883695.
  Glutaryl-CoA => Crotonoyl-CoA. Glutaryl-CoA + Electron-transferring flavoprotein <=> Crotonoyl-CoA + Reduced electron-transferring flavoprotein + CO2 (R02488, EC 1.3.8.6). Catalysed by glutaryl-CoA dehydrogenase: 131879881.
  Crotonoyl-CoA => (S)-3-Hydroxybutanoyl-CoA. (S)-3-Hydroxybutanoyl-CoA <=> Crotonoyl-CoA + H2O (R03026, EC 4.2.1.17). Catalysed by enoyl-CoA hydratase: Echs1 (131877054); enoyl-CoA hydratase / long-chain 3-hydroxyacyl-CoA dehydrogenase: Mtpalpha (131889776).
  (S)-3-Hydroxybutanoyl-CoA => Acetoacetyl-CoA. (S)-3-Hydroxybutanoyl-CoA + NAD+ <=> Acetoacetyl-CoA + NADH + H+ (R01975, EC 1.1.1.35). Catalysed by 3-hydroxyacyl-CoA dehydrogenase: 131884244.
  5-Hydroxy-N-formylkynurenine => 5-Hydroxykynurenine. 5-Hydroxy-N-formylkynurenine + H2O <=> 5-Hydroxykynurenine + Formate (R04911, EC 3.5.1.9). Catalysed by arylformamidase: 131885004.
  5-Hydroxykynurenine => 5-Hydroxykynurenamine. 5-Hydroxykynurenamine + CO2 <=> 5-Hydroxykynurenine (R04909, EC 4.1.1.28). Catalysed by aromatic-L-amino-acid/L-tryptophan decarboxylase: 131879235, 131890806.
  5-Hydroxykynurenamine => 4,6-Dihydroxyquinoline. 5-Hydroxykynurenamine + H2O + Oxygen <=> 4,6-Dihydroxyquinoline + Ammonia + Hydrogen peroxide + H2O (R04908, EC 1.4.3.4). Catalysed by monoamine oxidase: 131881692, 131886907.
  Serotonin => 5-Hydroxyindoleacetaldehyde. Serotonin + H2O + Oxygen <=> 5-Hydroxyindoleacetaldehyde + Ammonia + Hydrogen peroxide (R02908, EC 1.4.3.4). Catalysed by monoamine oxidase: 131881692, 131886907.
  5-Hydroxyindoleacetaldehyde => 5-Hydroxyindoleacetate. 5-Hydroxyindoleacetaldehyde + NAD+ + H2O <=> 5-Hydroxyindoleacetate + H+ + NADH (R04903, EC 1.2.1.3). Catalysed by aldehyde dehydrogenase (NAD+): Aldh, 131881446, 131882968; aldehyde dehydrogenase family 9 member A1: 131890186; aldehyde dehydrogenase family 7 member A1: Aldh7A1.
  Melatonin => 6-Hydroxymelatonin. Melatonin + [Reduced NADPH---hemoprotein reductase] + Oxygen <=> 6-Hydroxymelatonin + [Oxidized NADPH---hemoprotein reductase] + H2O (R03629, EC 1.14.14.1). Catalysed by cytochrome P450 family 1 subfamily A2: 131883248.
  Tryptamine => Indole-3-acetaldehyde. Tryptamine + H2O + Oxygen <=> Indole-3-acetaldehyde + Ammonia + Hydrogen peroxide (R02173, EC 1.4.3.4). Catalysed by monoamine oxidase: 131881692, 131886907.

Modules complete in this genome:
  Tryptophan metabolism, tryptophan => kynurenine => 2-aminomuconate (M00038)
